EMBL GEMs Chelatococcus sambhunathii DSM 18167: Transport
Organism: Chelatococcus sambhunathii DSM 18167
60 reactions and 82 genes.
The model file names no subsystems; reactions are grouped by the subsystem or pathway that their identifiers have in BiGG, VMH, KEGG or MetaCyc, so a group may be only a fragment of its pathway.

1. 2 Phosphoglycolate transport inout via proton symport
   H+ [extracellular space] + 2-Phosphoglycolate [extracellular space] <-> 2-Phosphoglycolate [cytosol] + H+ [cytosol]

2. 5 Methylthio D ribose transport inout via proton symport
   5-Methylthio-D-ribose [extracellular space] + H+ [extracellular space] <-> 5-Methylthio-D-ribose [cytosol] + H+ [cytosol]

3. L arabinitol transport via passive diffusion
   L Arabinitol [extracellular space] <-> L Arabinitol [cytosol]

4. L-alanine transport via ABC system
   ATP [cytosol] + H2O [cytosol] + L-Alanine [extracellular space] -> ADP [cytosol] + L-Alanine [cytosol] + H+ [cytosol] + Phosphate [cytosol]
   Genes: (WP_019404289.1 and WP_055457333.1 and WP_055459886.1 and WP_055460448.1 and WP_082464661.1) or (WP_055457332.1 and WP_055457583.1 and WP_055457584.1 and WP_055457585.1 and WP_055460450.1)

5. Butanesulfonate transport via ABC system
   ATP [cytosol] + H2O [cytosol] + Butanesulfonate [extracellular space] -> ADP [cytosol] + H+ [cytosol] + Phosphate [cytosol] + Butanesulfonate [cytosol]
   Genes: WP_019401448.1 and WP_055458062.1 and WP_096335171.1

6. Cadmium transport out via ABC system, EC 3.6.3.46
   ATP [cytosol] + Cadmium [cytosol] + H2O [cytosol] -> ADP [cytosol] + H+ [cytosol] + Phosphate [cytosol] + Cadmium [extracellular space]
   Genes: WP_055457891.1

7. Citrate transport in via Ni complex
   Citrate [extracellular space] + H+ [extracellular space] + Nickel [extracellular space] -> Citrate [cytosol] + H+ [cytosol] + Nickel [cytosol]

8. Citrate transport in via Zn complex
   Citrate [extracellular space] + H+ [extracellular space] + Zinc [extracellular space] -> Citrate [cytosol] + H+ [cytosol] + Zinc [cytosol]

9. COAt
   Coenzyme A [extracellular space] <-> Coenzyme A [cytosol]

10. Diacetyl transport out via proton antiport
   H+ [extracellular space] + Diacetyl [cytosol] -> H+ [cytosol] + Diacetyl [extracellular space]

11. D-alanine transport via proton symport
   D-Alanine [extracellular space] + H+ [extracellular space] <-> D-Alanine [cytosol] + H+ [cytosol]
   Genes: WP_055459262.1

12. 1-deoxy-d-xyluose transport
   1-deoxy-D-xylulose [extracellular space] <-> 1-deoxy-D-xylulose [periplasm]

13. Iron (II) transport via ABC system
   ATP [cytosol] + H2O [cytosol] + Fe2+ [extracellular space] -> ADP [cytosol] + Fe2+ [cytosol] + H+ [cytosol] + Phosphate [cytosol]
   Genes: WP_055459909.1

14. Iron (III) transport via ABC system, EC 3.6.3.30
   ATP [cytosol] + H2O [cytosol] + Fe3+ [extracellular space] -> ADP [cytosol] + Fe3+ [cytosol] + H+ [cytosol] + Phosphate [cytosol]
   Genes: WP_055459909.1

15. Folate transport via proton simport
   H+ [extracellular space] + Folate [extracellular space] <-> H+ [cytosol] + Folate [cytosol]

16. D-fructose transport via PEP:Pyr PTS
   Phosphoenolpyruvate [cytosol] + D-Fructose [extracellular space] -> D-Fructose 1-phosphate [cytosol] + Pyruvate [cytosol]
   Genes: WP_055457738.1

17. D-galactonate transport via proton symport, reversible
   D-Galactonate [extracellular space] + H+ [extracellular space] <-> D-Galactonate [cytosol] + H+ [cytosol]
   Genes: WP_055457694.1

18. Galactarate transport in via proton symport
   H+ [extracellular space] + D Galactarate [extracellular space] -> H+ [cytosol] + D Galactarate [cytosol]

19. D galactose transport in via proton symport
   D-Galactose [extracellular space] + H+ [extracellular space] -> D-Galactose [cytosol] + H+ [cytosol]
   Genes: WP_055460288.1

20. Galactitol transport via PEP:Pyr PTS
   Phosphoenolpyruvate [cytosol] + Galactitol [extracellular space] -> Galactitol 1-phosphate [cytosol] + Pyruvate [cytosol]
   Genes: WP_019401410.1 and WP_055460332.1 and WP_055460333.1

21. D-glucose transport via ABC system, EC 3.6.3.17
   ATP [cytosol] + H2O [cytosol] + D-Glucose [extracellular space] -> ADP [cytosol] + D-Glucose [cytosol] + H+ [cytosol] + Phosphate [cytosol]
   Genes: WP_055458558.1 and WP_055458625.1 and WP_055460306.1

22. D-gluconate transport via proton symport, reversible
   D-Gluconate [extracellular space] + H+ [extracellular space] <-> D-Gluconate [cytosol] + H+ [cytosol]

23. L-glutamate transport via ABC system, EC 3.6.3.21
   ATP [cytosol] + H2O [cytosol] + L-Glutamate [extracellular space] -> ADP [cytosol] + L-Glutamate [cytosol] + H+ [cytosol] + Phosphate [cytosol]
   Genes: WP_055458752.1 and WP_055459707.1

24. Glycine transport via ABC system
   ATP [cytosol] + H2O [cytosol] + Glycine [periplasm] -> ADP [cytosol] + Glycine [cytosol] + H+ [cytosol] + Phosphate [cytosol]
   Genes: WP_055458010.1 and WP_055458011.1 and WP_055458012.1 and WP_055458013.1

25. Glycine betaine transport via proton symport, reversible
   Glycine betaine [extracellular space] + H+ [extracellular space] <-> Glycine betaine [cytosol] + H+ [cytosol]

26. Sn-Glycerol 3-phosphate transport via ABC system, EC 3.6.3.20
   ATP [cytosol] + H2O [cytosol] + Glycerol 3-phosphate [extracellular space] -> ADP [cytosol] + Glycerol 3-phosphate [cytosol] + H+ [cytosol] + Phosphate [cytosol]
   Genes: (WP_055458825.1 and WP_055458826.1 and WP_055458827.1) or (WP_055457791.1 and WP_055459578.1 and WP_055459579.1 and WP_055459580.1)

27. Hexadecanoate transport via proton symport
   H+ [periplasm] + Hexadecanoate (n-C16:0) [periplasm] -> H+ [cytosol] + Hexadecanoate (n-C16:0) [cytosol]
   Genes: WP_055457989.1 or WP_055459590.1

28. Hexanesulfonate transport via ABC system
   ATP [cytosol] + H2O [cytosol] + Hexanesulfonate [extracellular space] -> ADP [cytosol] + H+ [cytosol] + Phosphate [cytosol] + Hexanesulfonate [cytosol]
   Genes: WP_019401448.1 and WP_055458062.1 and WP_096335171.1

29. Mercury transport
   Hg2+ [extracellular space] <-> Hg2+ [cytosol]
   Genes: WP_055459864.1

30. L-isoleucine transport via ABC system
   ATP [cytosol] + H2O [cytosol] + L-Isoleucine [extracellular space] -> ADP [cytosol] + H+ [cytosol] + L-Isoleucine [cytosol] + Phosphate [cytosol]
   Genes: (WP_019404289.1 and WP_055457333.1 and WP_055459886.1 and WP_055460448.1 and WP_082464661.1) or (WP_055457332.1 and WP_055457583.1 and WP_055457584.1 and WP_055457585.1 and WP_055460450.1)

31. Lactose transport via ABC system (import)
   ATP [cytosol] + H2O [cytosol] + Lactose [extracellular space] -> ADP [cytosol] + H+ [cytosol] + Lactose [cytosol] + Phosphate [cytosol]
   Genes: WP_026015408.1 and WP_055458981.1 and WP_096335296.1

32. L-leucine transport via ABC system
   ATP [cytosol] + H2O [cytosol] + L-Leucine [extracellular space] -> ADP [cytosol] + H+ [cytosol] + L-Leucine [cytosol] + Phosphate [cytosol]
   Genes: (WP_019404289.1 and WP_055457333.1 and WP_055459886.1 and WP_055460448.1 and WP_082464661.1) or (WP_055457332.1 and WP_055457583.1 and WP_055457584.1 and WP_055457585.1 and WP_055460450.1)

33. L lysine transport out via proton antiport reversible
   L-Lysine [cytosol] + H+ [extracellular space] -> H+ [cytosol] + L-Lysine [extracellular space]
   Genes: WP_055460380.1

34. D malate transport in via proton symport
   H+ [extracellular space] + D-Malate [extracellular space] -> H+ [cytosol] + D-Malate [cytosol]

35. Maltose transport via ABC system, EC 3.6.3.19
   ATP [cytosol] + H2O [cytosol] + Maltose [extracellular space] -> ADP [cytosol] + H+ [cytosol] + Maltose [cytosol] + Phosphate [cytosol]
   Genes: WP_055458558.1 and WP_055458625.1 and WP_055460306.1

36. MALTHPabc
   ATP [cytosol] + H2O [cytosol] + Maltoheptaose [extracellular space] -> ADP [cytosol] + H+ [cytosol] + Maltoheptaose [cytosol] + Phosphate [cytosol]
   Genes: WP_055458558.1 and WP_055458625.1 and WP_055460306.1

37. L-methionine transport via ABC system
   ATP [cytosol] + H2O [cytosol] + L-Methionine [extracellular space] -> ADP [cytosol] + H+ [cytosol] + L-Methionine [cytosol] + Phosphate [cytosol]
   Genes: WP_055460226.1 and WP_055460227.1 and WP_055460228.1

38. Magnesium transport in/out via permease (no H+)
   Magnesium [extracellular space] -> Magnesium [cytosol]
   Genes: WP_055458449.1 or WP_055459891.1

39. Manganese transport via ABC system, EC 3.6.3.35
   ATP [cytosol] + H2O [cytosol] + Mn2+ [extracellular space] -> ADP [cytosol] + H+ [cytosol] + Mn2+ [cytosol] + Phosphate [cytosol]
   Genes: WP_055460298.1 and WP_055460299.1 and WP_055460300.1 and WP_055460301.1

40. Ammonia ireversible transport (periplasm)
   H+ [periplasm] + Ammonium [periplasm] -> H+ [cytosol] + Ammonium [cytosol]
   Genes: WP_055461130.1

41. Phosphate transport via ABC system, EC 3.6.3.27
   ATP [cytosol] + H2O [cytosol] + Phosphate [extracellular space] -> ADP [cytosol] + H+ [cytosol] + 2 Phosphate [cytosol]
   Genes: WP_055459916.1

42. Phosphate transport in/out via three Na+ symporter
   3 Sodium [extracellular space] + Phosphate [extracellular space] -> 3 Sodium [cytosol] + Phosphate [cytosol]
   Genes: WP_055460319.1

43. L-proline transport via ABC system
   ATP [cytosol] + H2O [cytosol] + L-Proline [extracellular space] -> ADP [cytosol] + H+ [cytosol] + Phosphate [cytosol] + L-Proline [cytosol]
   Genes: WP_055458756.1 and WP_055458757.1 and WP_096335263.1

44. Putrescine transport via ABC system, EC 3.6.3.31
   ATP [cytosol] + H2O [cytosol] + Putrescine [extracellular space] -> ADP [cytosol] + H+ [cytosol] + Phosphate [cytosol] + Putrescine [cytosol]
   Genes: WP_055457742.1 and WP_055459993.1 and WP_055459994.1 and WP_055460089.1

45. Agmatine/putrescine antiporter (periplasm)
   Putrescine [cytosol] + Agmatine [periplasm] <-> Agmatine [cytosol] + Putrescine [periplasm]

46. D-ribose transport via ABC system, EC 3.6.3.17
   ATP [cytosol] + H2O [cytosol] + D-Ribose [extracellular space] -> ADP [cytosol] + H+ [cytosol] + Phosphate [cytosol] + D-Ribose [cytosol]
   Genes: WP_055458558.1 and WP_055458625.1 and WP_055460306.1

47. L-rhamnose transport (ATP-dependent)
   ATP [cytosol] + H2O [cytosol] + L-Rhamnose [extracellular space] -> ADP [cytosol] + H+ [cytosol] + Phosphate [cytosol] + L-Rhamnose [cytosol]
   Genes: WP_055458440.1 and WP_055458441.1 and WP_055459680.1 and WP_055459899.1 and WP_096335331.1

48. Sulfate transport in via proton symport
   H+ [extracellular space] + Sulfate [extracellular space] -> H+ [cytosol] + Sulfate [cytosol]
   Genes: WP_055458084.1 or WP_055458530.1 or WP_055460285.1 or WP_096335337.1

49. Sulfur diffusion
   Sulfur [extracellular space] <-> Sulfur [cytosol]
   Genes: none (spontaneous)

50. Sulfate transport via ABC system, EC 3.6.3.25
   ATP [cytosol] + H2O [cytosol] + Sulfate [extracellular space] -> ADP [cytosol] + H+ [cytosol] + Phosphate [cytosol] + Sulfate [cytosol]
   Genes: WP_055458530.1

51. Tartrate/succinate antiporter
   Succinate [cytosol] + L-tartrate [extracellular space] <-> L-tartrate [cytosol] + Succinate [extracellular space]

52. Taurine transport via ABC system, EC 3.6.3.36
   ATP [cytosol] + H2O [cytosol] + Taurine [extracellular space] -> ADP [cytosol] + H+ [cytosol] + Phosphate [cytosol] + Taurine [cytosol]
   Genes: WP_019401448.1 and WP_055458062.1 and WP_096335171.1

53. Trehalose  transport via ABC system
   ATP [cytosol] + H2O [cytosol] + Trehalose [extracellular space] -> ADP [cytosol] + H+ [cytosol] + Phosphate [cytosol] + Trehalose [cytosol]
   Genes: WP_055458558.1 and WP_055458625.1 and WP_055460306.1

54. Thiosulfate transport via ABC system, EC 3.6.3.25
   ATP [cytosol] + H2O [cytosol] + Thiosulfate [extracellular space] -> ADP [cytosol] + H+ [cytosol] + Phosphate [cytosol] + Thiosulfate [cytosol]
   Genes: WP_055458530.1

55. L-valine transport via ABC system
   ATP [cytosol] + H2O [cytosol] + L-Valine [extracellular space] -> ADP [cytosol] + H+ [cytosol] + Phosphate [cytosol] + L-Valine [cytosol]
   Genes: (WP_019404289.1 and WP_055457333.1 and WP_055459886.1 and WP_055460448.1 and WP_082464661.1) or (WP_055457332.1 and WP_055457583.1 and WP_055457584.1 and WP_055457585.1 and WP_055460450.1)

56. Xylotriose ABC transport
   ATP [cytosol] + H2O [cytosol] + Xylotriose [extracellular space] -> ADP [cytosol] + H+ [cytosol] + Phosphate [cytosol] + Xylotriose [cytosol]
   Genes: WP_055458685.1 and WP_055458686.1 and WP_055458687.1 and WP_055458964.1 and WP_082464769.1

57. D-xylose transport via ABC system
   ATP [cytosol] + H2O [cytosol] + D-Xylose [extracellular space] -> ADP [cytosol] + H+ [cytosol] + Phosphate [cytosol] + D-Xylose [cytosol]
   Genes: (WP_055458172.1 and WP_055459060.1 and WP_055460036.1) or (WP_055458558.1 and WP_055458625.1 and WP_055460306.1) or (WP_055458440.1 and WP_055458441.1 and WP_055459680.1 and WP_055459899.1 and WP_096335331.1) or (WP_055458685.1 and WP_055458686.1 and WP_055458687.1 and WP_055458964.1 and WP_082464769.1)

58. Xylobiose ABC transport
   ATP [cytosol] + H2O [cytosol] + Xylobiose [extracellular space] -> ADP [cytosol] + H+ [cytosol] + Phosphate [cytosol] + Xylobiose [cytosol]
   Genes: WP_055458685.1 and WP_055458686.1 and WP_055458687.1 and WP_055458964.1 and WP_082464769.1

59. Copper transport via ABC system, EC 3.6.3.4
   ATP [cytosol] + H2O [cytosol] + Cu2+ [extracellular space] -> ADP [cytosol] + Cu2+ [cytosol] + H+ [cytosol] + Phosphate [cytosol]
   Genes: WP_055457891.1

60. Copper export via ATPase, EC 3.6.3.4
   ATP [cytosol] + Cu2+ [cytosol] + H2O [cytosol] -> ADP [cytosol] + H+ [cytosol] + Phosphate [cytosol] + Cu2+ [extracellular space]
   Genes: WP_055457891.1 or WP_055460436.1